Chorismate biosynthesis in Halorubrum hochstenium ATCC 700873

Class: Metabolic intermediate biosynthesis. Proteins placed by automatic annotation (unreviewed entries).

Sub-pathway: chorismate from D-erythrose 4-phosphate and phosphoenolpyruvate
Step 3 of 7: 3-dehydroquinate dehydratase (EC 4.2.1.10). Genes: aroD (C467_03336, M0FH48)
  3-dehydroquinate = 3-dehydroshikimate + H2O [RHEA:21096]
Step 4 of 7: shikimate dehydrogenase (NADP(+)) (EC 1.1.1.25). Genes: aroE (C467_03611, M0FHA3)
  shikimate + NADP(+) = 3-dehydroshikimate + NADPH + H(+) [RHEA:17737]
Step 5 of 7: shikimate kinase (EC 2.7.1.71). Genes: aroK (C467_06833, M0FB45)
  shikimate + ATP = 3-phosphoshikimate + ADP + H(+) [RHEA:13121]
Step 6 of 7: 3-phosphoshikimate 1-carboxyvinyltransferase (EC 2.5.1.19). Genes: aroA (C467_02981, M0FIK8)
  3-phosphoshikimate + phosphoenolpyruvate = 5-O-(1-carboxyvinyl)-3-phosphoshikimate + phosphate [RHEA:21256]
Step 7 of 7: chorismate synthase (EC 4.2.3.5). Genes: aroC (C467_14389, M0EY25)
  5-O-(1-carboxyvinyl)-3-phosphoshikimate = chorismate + phosphate [RHEA:21020]
